# Helicobacter pylori 7.13_2

Carbohydrate-active enzymes of this genome, by CAZy family (locus or protein name [GenBank protein]).
Taxonomy ID: 210
Lineage: cellular organisms; Bacteria; Pseudomonadati; Campylobacterota; Epsilonproteobacteria; Campylobacterales; Helicobacteraceae; Helicobacter
Glycoside Hydrolases (GH) in 3 proteins; GlycosylTransferases (GT) in 22 proteins; Carbohydrate Esterases (CE) in 1 proteins; Carbohydrate-Binding Modules (CBM) in 1 proteins

GH23 (1): BXP19_04060 [AVG84058.1]
GH23+CBM50 (1): BXP19_07870 [AVG84680.1]
GH33 (1): BXP19_03730 [AVG84000.1]
GT2 (1): BXP19_07025 [AVG84540.1]
GT4 (1): BXP19_02250 [AVG83760.1]
GT8 (4): BXP19_06735 [AVG84486.1]; BXP19_06500 [AVG84443.1]; BXP19_07510 [AVG84621.1]; BXP19_01880 [AVG83698.1]
GT9 (4): BXP19_00910 [AVG83542.1]; BXP19_01420 (WaaF) [AVG83624.1]; BXP19_05280 [AVG84229.1]; BXP19_06140 (WaaC) [AVG84382.1]
GT11 (1): BXP19_07065 [AVG84548.1]
GT19 (1): BXP19_05165 [AVG84212.1]
GT25 (4): BXP19_03930 [AVG84035.1]; BXP19_04855 [AVG84166.1]; BXP19_03925 [AVG84034.1]; BXP19_04965 [AVG84181.1]
GT28 (1): BXP19_01610 (MurG) [AVG83655.1]
GT30 (1): BXP19_02830 [AVG83848.1]
GT51 (1): BXP19_03820 [AVG84016.1]
GT119 (2): BXP19_04535 [AVG84770.1]; BXP19_07930 [AVG84692.1]
GT121 (1): BXP19_05520 [AVG84268.1]
CE11 (1): BXP19_05585 (LpxC) [AVG84280.1]